# Protein homeostasis > ubiquitin-proteasome system > membrane-associated protein degradation > chloroplast-associated protein degradation (CHLORAD)

Organism: Asparagus officinalis
Source: MapMan bin assignment (PLAZA 5.0)

Protein homeostasis > ubiquitin-proteasome system > membrane-associated protein degradation > chloroplast-associated protein degradation (CHLORAD) > E3 ubiquitin protein ligase (SP1) (1):
evm.TU.AsparagusV1_08.3230.V1.1

Protein homeostasis > ubiquitin-proteasome system > membrane-associated protein degradation > chloroplast-associated protein degradation (CHLORAD) > protein retrotranslocase (SP2) (1):
evm.TU.AsparagusV1_06.1856.V1.1

Identifier: 19.2.4.3
Parent bin: Protein homeostasis > ubiquitin-proteasome system > membrane-associated protein degradation
Child terms with annotated genes: Protein homeostasis > ubiquitin-proteasome system > membrane-associated protein degradation > chloroplast-associated protein degradation (CHLORAD) > E3 ubiquitin protein ligase (SP1) (1); Protein homeostasis > ubiquitin-proteasome system > membrane-associated protein degradation > chloroplast-associated protein degradation (CHLORAD) > protein retrotranslocase (SP2) (1)
